7,8-dihydroneopterin triphosphate biosynthesis in Roseibium suaedae

Class: Cofactor biosynthesis. Proteins placed by automatic annotation (unreviewed entries).

Sub-pathway: 7,8-dihydroneopterin triphosphate from GTP
Step 1 of 1: GTP cyclohydrolase I (EC 3.5.4.16). Genes: folE (SAMN05444272_1790, A0A1M7G2X3)
  GTP + H2O = 7,8-dihydroneopterin 3'-triphosphate + formate + H(+) [RHEA:17473]
